Organism: Micromonospora carbonacea. Proteins placed by automatic annotation (unreviewed entries).

Sub-pathway: N(2)-acetyl-L-ornithine from L-glutamate
Step 1 of 4: amino-acid N-acetyltransferase (EC 2.3.1.1); glutamate N-acetyltransferase (EC 2.3.1.35). Genes: argJ (GA0070563_11836, A0A1C5ASR4)
  L-glutamate + acetyl-CoA = N-acetyl-L-glutamate + CoA + H(+) [RHEA:24292]
  N(2)-acetyl-L-ornithine + L-glutamate = N-acetyl-L-glutamate + L-ornithine [RHEA:15349]
Step 2 of 4: acetylglutamate kinase (EC 2.7.2.8). Genes: argB (GA0070563_11835, A0A1C5AT06)
  N-acetyl-L-glutamate + ATP = N-acetyl-L-glutamyl 5-phosphate + ADP [RHEA:14629]
Step 3 of 4: N-acetyl-gamma-glutamyl-phosphate reductase (EC 1.2.1.38). Genes: argC (GA0070563_11837, A0A1C5ASG5)
  N-acetyl-L-glutamate 5-semialdehyde + phosphate + NADP(+) = N-acetyl-L-glutamyl 5-phosphate + NADPH + H(+) [RHEA:21588]
Step 4 of 4: acetylornithine transaminase (EC 2.6.1.11). Genes: argD (GA0070563_11834, A0A1C5ASJ4)
  N(2)-acetyl-L-ornithine + 2-oxoglutarate = N-acetyl-L-glutamate 5-semialdehyde + L-glutamate [RHEA:18049]

Sub-pathway: carbamoyl phosphate from bicarbonate
Step 1 of 1: carbamoyl-phosphate synthase (glutamine-hydrolyzing) (EC 6.3.5.5). Genes: carA (GA0070563_11883, A0A1C5AT87)
  hydrogencarbonate + L-glutamine + 2 ATP + H2O = carbamoyl phosphate + L-glutamate + 2 ADP + phosphate + 2 H(+) [RHEA:18633]
  L-glutamine + H2O = L-glutamate + NH4(+) [RHEA:15889]
Step 1 of 1: carbamoyl-phosphate synthase (glutamine-hydrolyzing) (EC 6.3.5.5); carbamoyl-phosphate synthase (ammonia) (EC 6.3.4.16). Genes: carB (GA0070563_11882, A0A1C5AT29)
  hydrogencarbonate + L-glutamine + 2 ATP + H2O = carbamoyl phosphate + L-glutamate + 2 ADP + phosphate + 2 H(+) [RHEA:18633]
  hydrogencarbonate + NH4(+) + 2 ATP = carbamoyl phosphate + 2 ADP + phosphate + 2 H(+) [RHEA:18029]

Sub-pathway: L-arginine from L-ornithine and carbamoyl phosphate
Step 2 of 3: argininosuccinate synthase (EC 6.3.4.5). Genes: argG (GA0070563_104228, A0A1C4X4I1)
  L-citrulline + L-aspartate + ATP = 2-(N(omega)-L-arginino)succinate + AMP + diphosphate + H(+) [RHEA:10932]
Step 3 of 3: argininosuccinate lyase (EC 4.3.2.1). Genes: argH (GA0070563_11831, A0A1C5ASG4)
  2-(N(omega)-L-arginino)succinate = fumarate + L-arginine [RHEA:24020]

Not placed at a step:
Other members. Genes: GA0070563_105202 (A0A1C4XXC2), argR (GA0070563_11832, A0A1C5ASG0)

Pathway: L-arginine biosynthesis (amino-acid biosynthesis) in Micromonospora carbonacea.
